Pectin degradation in Pseudoprimorskyibacter insulae

Class: Glycan metabolism. Proteins placed by automatic annotation (unreviewed entries).

Sub-pathway: 2-dehydro-3-deoxy-D-gluconate from pectin
Step 1 of 5: pectinesterase (EC 3.1.1.11). Genes: pemB (PRI8871_03703, A0A2R8B0X4)
  [(1->4)-alpha-D-galacturonosyl methyl ester](n) + n H2O = [(1->4)-alpha-D-galacturonosyl](n) + n methanol + n H(+) [RHEA:22380]
Step 4 of 5: 5-dehydro-4-deoxy-D-glucuronate isomerase (EC 5.3.1.17). Genes: kduI (PRI8871_02767, A0A2R8AYL9)
  5-dehydro-4-deoxy-D-glucuronate = 3-deoxy-D-glycero-2,5-hexodiulosonate [RHEA:23896]
